Fatty acid oxidation in Coprococcus eutactus ERR1203946
Subsystem of AGORA2 Coprococcus eutactus ERR1203946, a genome-scale metabolic model of Coprococcus eutactus ERR1203946, version 2.01. It holds 9 reactions and 6 genes.

reaction | equation | compartment | EC | gene rule | PMID
ACACT2r: acetyl-CoA C-acyltransferase (butanoyl-CoA) (r) | Acetyl-CoA + Butanoyl-CoA ⇌ 3-Oxohexanoyl-CoA + CoA | cytosol | 2.3.1.16 | ERR1203946.contigs.RAST.CDS.2749 or ERR1203946.contigs.RAST.CDS.2749 | -
ACACT3r: acetyl-CoA C-acyltransferase (hexanoyl-CoA) (r) | Acetyl-CoA + Hexanoyl-CoA (n-C6:0CoA) ⇌ 3-Oxooctanoyl-CoA + CoA | cytosol | 2.3.1.16 | ERR1203946.contigs.RAST.CDS.2749 | -
ACACT4r: acetyl-CoA C-acyltransferase (octanoyl-CoA) (r) | Acetyl-CoA + Octanoyl-CoA (n-C8:0CoA) ⇌ 3-Oxodecanoyl-CoA + CoA | cytosol | 2.3.1.16 | ERR1203946.contigs.RAST.CDS.2749 | -
ACACT5r: acetyl-CoA C-acyltransferase (decanoyl-CoA) (r) | Acetyl-CoA + Decanoyl-CoA (n-C10:0CoA) ⇌ 3-Oxododecanoyl-CoA + CoA | cytosol | 2.3.1.16 | ERR1203946.contigs.RAST.CDS.2749 | -
ACACT6r: acetyl-CoA C-acyltransferase (dodecanoyl-CoA) (r) | Acetyl-CoA + Dodecanoyl-CoA (n-C12:0CoA) ⇌ 3-Oxotetradecanoyl-CoA + CoA | cytosol | 2.3.1.16 | ERR1203946.contigs.RAST.CDS.2749 | -
ACACT7r: acetyl-CoA C-acyltransferase (tetradecanoyl-CoA) (r) | Acetyl-CoA + Tetradecanoyl-CoA (n-C14:0CoA) ⇌ 3-oxopalmitoyl-CoA(4-) + CoA | cytosol | 2.3.1.16 | ERR1203946.contigs.RAST.CDS.2749 | -
ACCOAC: Acetyl Coenzyme A Carboxylase | Acetyl-CoA + ATP + Bicarbonate → ADP + H+ + Malonyl-CoA + phosphate | cytosol | 6.4.1.2 | ERR1203946.contigs.RAST.CDS.2571 | -
MCOATA: Malonyl Coenzyme A-Acp Transacylase | acyl carrier protein + Malonyl-CoA ⇌ CoA + Malonyl-[acyl-carrier protein] | cytosol | 2.3.1.85 | ERR1203946.contigs.RAST.CDS.2078 | -
ACOATA: Acetyl Coenzyme A Acp Transacylase | acyl carrier protein + Acetyl-CoA ⇌ Acetyl-ACP + CoA | cytosol | 2.3.1.38 | (ERR1203946.contigs.RAST.CDS.954 or ERR1203946.contigs.RAST.CDS.2083) and ERR1203946.contigs.RAST.CDS.951 | -